Organism: Musa acuminata
Source: BananaCyc enzyme list, placed on PMN pathways by enzyme name (computationally predicted pathway/genome database)

Reactions in order:
1. ATP + L-methionine + H2O => S-adenosyl-L-methionine + phosphate + diphosphate (EC 2.5.1.6)
   enzyme: methionine adenosyltransferase, encoded by MA05_G23390, MA05_G23980, MA01_G06520, MA05_G28480, MA01_G09270, MA11_G24630, MA01_G11680, MA03_G12530, MA07_G02100, MA02_G09900, MA08_G06060, MA03_G08390
2. S-adenosyl-L-methionine => H+ + S-methyl-5'-thioadenosine + 1-aminocyclopropane-1-carboxylate (EC 4.4.1.14)
   enzyme: 1-aminocyclopropane-1-carboxylate synthase, encoded by MA05_G13700, MA10_G27510, MA01_G07800, MA01_G12130, MA03_G12030, MA03_G27050, MA04_G01260, MA02_G10500, MA04_G24230, MA04_G31490, MA04_G35640, MA04_G37400, MA09_G19150, MA05_G08580
3. S-methyl-5'-thioadenosine + H2O => 5-(methylsulfanyl)-D-ribose + adenine (EC 3.2.2.9, 3.2.2.16)
   enzyme: 5'-methylthioadenosine nucleosidase, encoded by MA03_G14030
4. ATP + 5-(methylsulfanyl)-D-ribose => H+ + ADP + S-methyl-5-thio-α-D-ribose 1-phosphate (EC 2.7.1.100)
   enzyme: MTR kinase, encoded by MA07_G05540, MA07_G05550
5. S-methyl-5-thio-α-D-ribose 1-phosphate => 5-(methylsulfanyl)-ribulose 1-phosphate (EC 5.3.1.23)
   enzyme: 5-methylthioribose-1-phosphate isomerase, encoded by MA06_G30890
6. 5-(methylsulfanyl)-ribulose 1-phosphate => 5-(methylsulfanyl)-2,3-dioxopentyl 1-phosphate + H2O (EC 4.2.1.109)
   enzyme: methylthioribulose-1-phosphate dehydratase, encoded by MA06_G22100, MA06_G29410
7. 5-(methylsulfanyl)-2,3-dioxopentyl 1-phosphate => H+ + 2-hydroxy-5-(methylsulfanyl)-3-oxopent-1-enyl 1-phosphate (EC 5.3.2.5)
   enzyme: 2,3-diketo-5-methylthio-1-phosphopentane enolase, encoded by MA06_G22100
8. 2-hydroxy-5-(methylsulfanyl)-3-oxopent-1-enyl 1-phosphate + H2O => 1,2-dihydroxy-5-(methylsulfanyl)pent-1-en-3-one + phosphate (EC 3.1.3.87)
   enzyme: 2-hydroxy-3-keto-5-methylthiopentenyl-1- phosphate phosphatase, encoded by MA06_G22100
9. 1,2-dihydroxy-5-(methylsulfanyl)pent-1-en-3-one + dioxygen => H+ + 4-(methylsulfanyl)-2-oxobutanoate + formate (EC 1.13.11.54)
   enzyme: 1,2-dihydroxy-5-(methylthio)pent-1-en-3-one:oxygen oxidoreductase (formate-forming), encoded by MA01_G07630, MA02_G10770, MA07_G27160, MA04_G10650
10. 2-oxoglutaramate + L-methionine <=> L-glutamine + 4-(methylsulfanyl)-2-oxobutanoate (EC 2.6.1)
   enzyme: 2-oxo-4-methylthiobutanoate-glutamine aminotransferase, encoded by MA08_G23080, MA05_G05490
11. 2-oxoglutaramate + H2O => 2-oxoglutarate + ammonium (EC 3.5.1.3, 3.5.1.111)
   no enzyme is linked to this step in the database

Genes (38): MA05_G23390, MA05_G23980, MA01_G06520, MA05_G28480, MA01_G09270, MA11_G24630, MA01_G11680, MA03_G12530, MA07_G02100, MA02_G09900, MA08_G06060, MA03_G08390, MA05_G13700, MA10_G27510, MA01_G07800, MA01_G12130, MA03_G12030, MA03_G27050, MA04_G01260, MA02_G10500, MA04_G24230, MA04_G31490, MA04_G35640, MA04_G37400, MA09_G19150, MA05_G08580, MA03_G14030, MA07_G05540, MA07_G05550, MA06_G30890, MA06_G22100, MA06_G29410, MA01_G07630, MA02_G10770, MA07_G27160, MA04_G10650, MA08_G23080, MA05_G05490

This is the pathway L-methionine salvage cycle II (plants)

Identifier: PWY-7270
Synonyms: 5'-methylthioadenosine cycle; superpathway of L-methionine recycling (plants); MTA cycle; Yang cycle
Pathway class: L-methionine Salvage
Sub-pathways: S-methyl-5-thio-α-D-ribose 1-phosphate degradation I; S-methyl-5'-thioadenosine degradation I; S-adenosyl-L-methionine biosynthesis
Linked pathways: S-adenosyl-L-methionine -> spermidine biosynthesis I -> spermine biosynthesis; 1-aminocyclopropane-1-carboxylate -> ethylene biosynthesis I (plants)
Evidence in the reference record: experimental
References: PMID 19946895, 20345605

Summary (from the reference record of this pathway):
The biosynthesis of several important metabolites involves the consumption of L-methionine through the utilization of S-adenosyl-L-methionine (SAM), in a reaction that releases S-methyl-5'-thioadenosine (MTA). These metabilites include polyamines (see spermine biosynthesis, spermidine biosynthesis I and aminopropylcadaverine biosynthesis), ethene (see ethylene biosynthesis I (plants)), and bacterial auto-inducers (see autoinducer AI-1 biosynthesis). S-methyl-5'-thioadenosine is a strong inhibitor of polyamine biosynthesis and transmethylation reactions, and its concentration is tightly regulated through the methionine salvage cycle, where MTA is recycled through a series of reactions back to L-methionine. The methionine salvage pathway, also called the Yang cycle, is present with some variations in all types of organisms [PMID 19946895] (Escherichia coli is a notorious exception). It has been partially characterized from a number of organisms, including bacteria [PMID 8227039, 7852397, 8694776, 9880484, 11371200], plants, yeast [PMID 3906034], protozoal parasites [PMID 8585735, 11443076] and rat [PMID 7007366, 7068632, 7852397]. The pathway was best studied in the Gram-negative bacterium Klebsiella pneumoniae. While most of the pathway is conserved among all organisms, several variants exist that differ in the initial steps of the pathway, between S-methyl-5'-thioadenosine (MTA) and 5-methylthioribulose 1-phosphate (MTRP). These variants, describing bacteria and plants, higher eukaryotes, and protozoa, are described by several pathways under S-methyl-5'-thioadenosine Degradation. This metabolic differences in the early steps of the methionine salvage pathway are being exploited for developing new drugs targeted against pathogenic microorganisms [PMID 2854458, 2153115, 1929327]. Several variants of the methionine salvage cycle are available in MetaCyc. The pathway shown here operates in plants and includes a reaction leading to ethene biosynthesis. About This Pathway The pathway shown here depicts the formation of MTA by the production of ethene, although MTA is also formed during the biosynthesis of other compounds, such polyamines (as described in L-methionine salvage cycle I (bacteria and plants)) and phytosiderophores (as described in 2'-deoxymugineic acid phytosiderophore biosynthesis). The pathway was discovered in plants by Baur and Yang while studying ethylene biosynthesis in apple fruit tissue. They noticed that although initial methionine quantities were only sufficient for the production of ethylene for a few hours, ethylene was being produced for months. Since no volatile sulfur was detected, they had concluded that the methionine pool had to be replenished during ethylene production. Indeed, the pathway plays an important role in plants by preventing the depletion of methionine pools during times of ethylene production. When 1-aminocyclopropane-1-carboxylate is siphoned off to produce ethylene, the methylthio group of S-methyl-5'-thioadenosine (MTA) is recycled to methionine via this pathway. Unlike in higher eukaryotes, where the recycling of MTA to methionine starts with phosphorolytic cleavage by EC 2.4.2.28, S-methyl-5′-thioadenosine phosphorylase to yield S-methyl-5-thio-α-D-ribose 1-phosphate, in most bacteria and plants this conversion is achieved by the action of two enzymes - EC 3.2.2.16, methylthioadenosine nucleosidase and EC 2.7.1.100, S-methyl-5-thioribose kinase, via the intermediate S-methyl-5-thio-D-ribose [PMID 8694776, 10574451] (see S-methyl-5'-thioadenosine degradation I). Once S-methyl-5-thio-α-D-ribose 1-phosphate is formed, it is recycled back to L-methionine in 6 steps, comprising an isomerase, a dehydratase, an enolase, a phosphatase, an oxygenase, and a transaminase. The last enzyme, a glutamine-dependent transaminase, produces the byproduct 2-oxoglutaramate, which is believed to be toxic. Thus an additional enzyme, an ω-amidase that converts the latter to 2-oxoglutarate, is also considered a part of the pathway [PMID 24837359]. A note about EC 1.13.11.54, acireductone dioxygenase [iron(II)-requiring] The reaction catalyzed by EC 1.13.11.54, acireductone dioxygenase [iron(II)-requiring], can occur non-enzymatically in the presence of air. It is yet unknown whether the non-enzymatic reaction occurs in vivo [PMID 7852397]. If the enzyme that usually catalyzes this reaction binds a Ni2+ instead of Fe2+, it catalyzes a different reaction (EC 1.13.11.53, acireductone dioxygenase (Ni2+-requiring)), forming a shunt of the methionine salvage pathway (see 3-methylthiopropanoate biosynthesis) [PMID 7852397, 9880484, 11371200]. While the purpose of this shunt is yet unknown, it has been suggested that it may provide a mechanism for regulating L-methionine levels in vivo [PMID 11371200].
